# Elongation of very long chain fatty acids protein 5 (Elovl5, UniProt G9BD46)

Organism: Rattus norvegicus
EC: 2.3.1.199

## Function
Catalyzes the first and rate-limiting reaction of the four that constitute the long-chain fatty acids elongation cycle. This endoplasmic reticulum-bound enzymatic process, allows the addition of 2 carbons to the chain of long- and very long-chain fatty acids/VLCFAs per cycle. Condensing enzyme that acts specifically toward polyunsaturated acyl-CoA with the higher activity toward C18:3(n-6) acyl-CoA. May participate in the production of monounsaturated and of polyunsaturated VLCFAs of different chain lengths that are involved in multiple biological processes as precursors of membrane lipids and lipid mediators.

## Reactions catalysed
Stearidonic acid => Cis-8,11,14,17-Eicosatetraenoic acid
Eicosapentaenoic acid => Docosapentaenoic acid (22n-3)
γ-Linolenic acid => 8,11,14-Eicosatrienoic acid
Arachidonic acid => Adrenic acid